RRP36: predicted functional interactions
Reactome functional interaction network. Organism: Homo sapiens.

- RRP36 has a predicted functional interaction (classifier score) with BYSL (0.90), DDX51 (0.88), GAR1 (0.91), LAS1L (0.90), MRTO4 (0.91), NGDN (0.92), NOL10 (0.93), NSA2 (0.90), RPF2 (0.90), UTP23 (0.90).